A KEGG organism pathway
Organism: Streptococcus salivarius CCHSS3 (Prokaryotes > Bacteria > Bacilli > Streptococcus)
The steps and any description are KEGG's general ones. This genome's genes are matched to them by orthology.

## Interactions and regulation (reference wiring, genes placed by orthology)
* Key: -> activation, -| inhibition, => induced expression, =| repressed expression, --- binding, -+- dissociation, ..> indirect effect, -/- lost interaction, ... state change.
* iscS/SALIVB_0559 [iscS] -> thiI

## Genes
* iscS (SALIVB_0407): putative cysteine desulfurase (NifS protein homolog) [K04487; EC 2.8.1.7]
* SALIVB_0559: putative cysteine desulfurase (NifS protein homolog) [K04487; EC 2.8.1.7]
* trmU (SALIVB_2131): putative tRNA (5-methylaminomethyl-2-thiouridylate)-methyltransferase [K00566; EC 2.8.1.13]
* thiI (SALIVB_0408): thiamine biosynthesis protein [K03151; EC 2.8.1.4]

Name of this pathway: Sulfur relay system - Streptococcus salivarius CCHSS3
KEGG pathway ssr04122
Class: Genetic Information Processing > Folding, sorting and degradation
